Adenosylcobalamin biosynthesis in Pseudomonas savastanoi pv. phaseolicola 1448A

Class: Cofactor biosynthesis. Proteins placed by automatic annotation (unreviewed entries).

Sub-pathway: cob(II)yrinate a,c-diamide from precorrin-2 (aerobic route)
Step 1 of 10: precorrin-2 C(20)-methyltransferase (EC 2.1.1.130). Genes: cobI (PSPPH_4458, Q48DG7)
  precorrin-2 + S-adenosyl-L-methionine = precorrin-3A + S-adenosyl-L-homocysteine + H(+) [RHEA:16841]
Step 9 of 10: hydrogenobyrinic acid a,c-diamide synthase (glutamine-hydrolyzing) (EC 6.3.5.9). Genes: cobB (PSPPH_3701, Q48FJ3)
  hydrogenobyrinate + 2 L-glutamine + 2 ATP + 2 H2O = hydrogenobyrinate a,c-diamide + 2 L-glutamate + 2 ADP + 2 phosphate + 2 H(+) [RHEA:12544]

Sub-pathway: adenosylcobalamin from cob(II)yrinate a,c-diamide
Step 2 of 7: corrinoid adenosyltransferase (EC 2.5.1.17). Genes: PSPPH_4096 (Q48EH0), cobO (PSPPH_3702, Q48FJ2)
  2 cob(II)yrinate a,c diamide + reduced [electron-transfer flavoprotein] + 2 ATP = 2 adenosylcob(III)yrinate a,c-diamide + 2 triphosphate + oxidized [electron-transfer flavoprotein] + 3 H(+) [RHEA:11528]
  2 cob(II)alamin + reduced [electron-transfer flavoprotein] + 2 ATP = 2 adenosylcob(III)alamin + 2 triphosphate + oxidized [electron-transfer flavoprotein] + 3 H(+) [RHEA:28671]
Step 5 of 7: adenosylcobinamide-phosphate guanylyltransferase (EC 2.7.7.62); adenosylcobinamide kinase (EC 2.7.1.156). Genes: cobP (PSPPH_3696, Q48FJ8)
  adenosylcob(III)inamide phosphate + GTP + H(+) = adenosylcob(III)inamide-GDP + diphosphate [RHEA:22712]
  adenosylcob(III)inamide + GTP = adenosylcob(III)inamide phosphate + GDP + H(+) [RHEA:15765]
  adenosylcob(III)inamide + ATP = adenosylcob(III)inamide phosphate + ADP + H(+) [RHEA:15769]

Not placed at a step:
Member: threonine-phosphate decarboxylase (EC 4.1.1.81). Genes: PSPPH_3698 (Q48FJ6)
  O-phospho-L-threonine + H(+) = (R)-1-aminopropan-2-yl phosphate + CO2 [RHEA:11492]
Other members. Genes: PSPPH_4463 (Q48DG2), cobL (PSPPH_4461, Q48DG4), cobH (PSPPH_4459, Q48DG6), PSPPH_4457 (Q48DG8), cobD (PSPPH_3699, Q48FJ5), cobM (PSPPH_2221, Q48JJ6)
